Pantothenate and CoA biosynthesis - Pseudorhodoplanes sinuspersici
KEGG pathway psin00770
Organism: Pseudorhodoplanes sinuspersici (Prokaryotes > Bacteria > Alphaproteobacteria > Pseudorhodoplanes)
Derived from the reference map by orthology, which does not show that the pathway is active here.
Class: Metabolism > Metabolism of cofactors and vitamins

Coenzyme A biosynthesis, pantothenate => CoA (module M00120, complete in this genome)
1) Pantothenate => D-4'-Phosphopantothenate. ATP + Pantothenate <=> ADP + D-4'-Phosphopantothenate (R03018, EC 2.7.1.33). Catalysed by type I pantothenate kinase: CAK95_08790.
2) D-4'-Phosphopantothenate => (R)-4'-Phosphopantothenoyl-L-cysteine. CTP + D-4'-Phosphopantothenate + L-Cysteine <=> CMP + Diphosphate + (R)-4'-Phosphopantothenoyl-L-cysteine (R04231, EC 6.3.2.5). Catalysed by phosphopantothenoylcysteine decarboxylase / phosphopantothenate---cysteine ligase: CAK95_11025.
3) (R)-4'-Phosphopantothenoyl-L-cysteine => Pantetheine 4'-phosphate. (R)-4'-Phosphopantothenoyl-L-cysteine <=> Pantetheine 4'-phosphate + CO2 (R03269, EC 4.1.1.36). Catalysed by phosphopantothenoylcysteine decarboxylase / phosphopantothenate---cysteine ligase: CAK95_11025.
4) Pantetheine 4'-phosphate <=> Dephospho-CoA. ATP + Pantetheine 4'-phosphate <=> Diphosphate + Dephospho-CoA (R03035, EC 2.7.7.3). Catalysed by pantetheine-phosphate adenylyltransferase: CAK95_22225.
5) Dephospho-CoA => CoA. ATP + Dephospho-CoA <=> ADP + CoA (R00130, EC 2.7.1.24). Catalysed by dephospho-CoA kinase: CAK95_08040.

Pantothenate biosynthesis, valine/L-aspartate => pantothenate (module M00119, partly present)
1) L-Valine <=> 3-Methyl-2-oxobutanoic acid. L-Valine + 2-Oxoglutarate <=> 3-Methyl-2-oxobutanoic acid + L-Glutamate (R01214, EC 2.6.1.42). Catalysed by branched-chain amino acid aminotransferase: CAK95_01650.
2) 3-Methyl-2-oxobutanoic acid => 2-Dehydropantoate. 5,10-Methylenetetrahydrofolate + 3-Methyl-2-oxobutanoic acid + H2O <=> Tetrahydrofolate + 2-Dehydropantoate (R01226, EC 2.1.2.11). Catalysed by 3-methyl-2-oxobutanoate hydroxymethyltransferase: CAK95_26010.
3) 2-Dehydropantoate <=> (R)-Pantoate. (R)-Pantoate + NADP+ <=> 2-Dehydropantoate + NADPH + H+ (R02472, EC 1.1.1.169). Catalysed by 2-dehydropantoate 2-reductase: CAK95_01875, CAK95_06370.
4) New starting compound: L-Aspartate => beta-Alanine. Reaction R00489. No gene is listed for this step.
5) (R)-Pantoate + beta-Alanine => Pantothenate. ATP + (R)-Pantoate + beta-Alanine <=> AMP + Diphosphate + Pantothenate (R02473, EC 6.3.2.1). Catalysed by pantoate--beta-alanine ligase: CAK95_21885.

Further reactions
- Pantetheine 4'-phosphate <=> Dephospho-CoA. Dephospho-CoA + H2O <=> Pantetheine 4'-phosphate + AMP (R03036, EC 3.6.1.9). Catalysed by nucleoside triphosphate diphosphatase: CAK95_23250.
- CoA + Apo-[acyl-carrier protein] => Acyl-carrier protein + Adenosine 3',5'-bisphosphate. CoA + Apo-[acyl-carrier protein] <=> Adenosine 3',5'-bisphosphate + Acyl-carrier protein (R01625, EC 2.7.8.7). Catalysed by holo-[acyl-carrier protein] synthase: CAK95_22310.
- Pyruvate => (S)-2-Acetolactate. (S)-2-Acetolactate + CO2 <=> 2 Pyruvate (R00226, EC 2.2.1.6). Catalysed by acetolactate synthase I/II/III large subunit: CAK95_00790, CAK95_03885, CAK95_06225, CAK95_14660, CAK95_17670, CAK95_25655; acetolactate synthase I/III small subunit: CAK95_14665.
- (S)-2-Acetolactate => (R)-2,3-Dihydroxy-3-methylbutanoate. (R)-2,3-Dihydroxy-3-methylbutanoate + NADP+ <=> (S)-2-Acetolactate + NADPH + H+ (R04439, EC 1.1.1.86). Catalysed by ketol-acid reductoisomerase: CAK95_14700.
- (R)-2,3-Dihydroxy-3-methylbutanoate => 3-Methyl-2-oxobutanoic acid. (R)-2,3-Dihydroxy-3-methylbutanoate <=> 3-Methyl-2-oxobutanoic acid + H2O (R04441, EC 4.2.1.9). Catalysed by dihydroxy-acid dehydratase: CAK95_01860, CAK95_23990.
- 5,6-Dihydrouracil => 3-Ureidopropionate. 5,6-Dihydrouracil + H2O <=> 3-Ureidopropionate (R02269, EC 3.5.2.2). Catalysed by dihydropyrimidinase: CAK95_18570.
- 3-Ureidopropionate => beta-Alanine. 3-Ureidopropionate + H2O <=> beta-Alanine + CO2 + Ammonia (R00905, EC 3.5.1.6). Catalysed by beta-ureidopropionase / N-carbamoyl-L-amino-acid hydrolase: CAK95_01185, CAK95_15030, CAK95_26690.
- Pantetheine => Pantetheine 4'-phosphate. ATP + Pantetheine <=> ADP + Pantetheine 4'-phosphate (R02971, EC 2.7.1.33). Catalysed by type I pantothenate kinase: CAK95_08790.
- N-((R)-Pantothenoyl)-L-cysteine => (R)-4'-Phosphopantothenoyl-L-cysteine. ATP + N-((R)-Pantothenoyl)-L-cysteine <=> ADP + (R)-4'-Phosphopantothenoyl-L-cysteine (R04391, EC 2.7.1.33). Catalysed by type I pantothenate kinase: CAK95_08790.

Modules complete in this genome
- Valine/isoleucine biosynthesis, pyruvate => valine / 2-oxobutanoate => isoleucine (M00019)
- Coenzyme A biosynthesis, pantothenate => CoA (M00120)
